Biosynthesis of unsaturated fatty acids - Arcanobacterium phocisimile
KEGG pathway apho01040
Organism: Arcanobacterium phocisimile (Prokaryotes > Bacteria > Actinomycetota > Arcanobacterium)
Genes are placed on KEGG's reference pathway by orthology. The organism may not use every step.
Class: Metabolism > Lipid metabolism

Reactions
Palmitoyl-CoA => Hexadecanoic acid. Palmitoyl-CoA + H2O <=> CoA + Hexadecanoic acid (R01274, EC 3.1.2.2, 3.1.2.20, 3.1.2.-). Catalysed by acyl-CoA thioesterase I: JTE88_01690; acyl-CoA thioesterase II: JTE88_02340.
